CDP-diacylglycerol biosynthesis in Plasmodium falciparum 3D7

Class: Phospholipid metabolism. Proteins placed by automatic annotation (unreviewed entries).

Sub-pathway: CDP-diacylglycerol from sn-glycerol 3-phosphate
Step 3 of 3: phosphatidate cytidylyltransferase (EC 2.7.7.41). Genes: PF3D7_1409900 (Q8ILZ6)
  a 1,2-diacyl-sn-glycero-3-phosphate + CTP + H(+) = a CDP-1,2-diacyl-sn-glycerol + diphosphate [RHEA:16229]
